Organism: Capsella rubella
Source: PlantRegMap
Method: promoter scan with the factor's binding motif, no further support

Genes with the motif in their promoter (491):
Carubv10020525m.g Carubv10000404m.g Carubv10016431m.g Carubv10027954m.g Carubv10017865m.g Carubv10023832m.g Carubv10022826m.g Carubv10024857m.g Carubv10017603m.g Carubv10021338m.g Carubv10010286m.g Carubv10007587m.g Carubv10002282m.g Carubv10026752m.g Carubv10016421m.g Carubv10005215m.g Carubv10023088m.g Carubv10028121m.g Carubv10018342m.g Carubv10011261m.g Carubv10026032m.g Carubv10024283m.g Carubv10005796m.g Carubv10020343m.g Carubv10018959m.g
Carubv10010109m.g Carubv10011988m.g Carubv10018356m.g Carubv10014758m.g Carubv10002464m.g Carubv10027941m.g Carubv10024559m.g Carubv10026966m.g Carubv10017039m.g Carubv10015451m.g Carubv10004367m.g Carubv10017852m.g Carubv10009782m.g Carubv10026929m.g Carubv10022667m.g Carubv10004887m.g Carubv10017443m.g Carubv10006113m.g Carubv10028431m.g Carubv10012632m.g Carubv10015875m.g Carubv10011027m.g Carubv10003504m.g Carubv10004786m.g Carubv10009146m.g
Carubv10025770m.g Carubv10002451m.g Carubv10012562m.g Carubv10004662m.g Carubv10010581m.g Carubv10028594m.g Carubv10024282m.g Carubv10011951m.g Carubv10025285m.g Carubv10008642m.g Carubv10019520m.g Carubv10025744m.g Carubv10000953m.g Carubv10009956m.g Carubv10003524m.g Carubv10017512m.g Carubv10006167m.g Carubv10011203m.g Carubv10009395m.g Carubv10018873m.g Carubv10023312m.g Carubv10005829m.g Carubv10007946m.g Carubv10026527m.g Carubv10004029m.g
Carubv10025208m.g Carubv10010349m.g Carubv10017086m.g Carubv10019870m.g Carubv10015071m.g Carubv10023117m.g Carubv10026354m.g Carubv10013765m.g Carubv10017808m.g Carubv10019422m.g Carubv10028393m.g Carubv10010011m.g Carubv10012922m.g Carubv10013468m.g Carubv10004805m.g Carubv10020715m.g Carubv10016570m.g Carubv10027914m.g Carubv10017787m.g Carubv10000206m.g Carubv10002349m.g Carubv10008629m.g Carubv10012056m.g Carubv10021552m.g Carubv10004780m.g
Carubv10028569m.g Carubv10018652m.g Carubv10011902m.g Carubv10002398m.g Carubv10014157m.g Carubv10023631m.g Carubv10027491m.g Carubv10010256m.g Carubv10005920m.g Carubv10003399m.g Carubv10012826m.g Carubv10002046m.g Carubv10006582m.g Carubv10019466m.g Carubv10025334m.g Carubv10005087m.g Carubv10028632m.g Carubv10001509m.g Carubv10025698m.g Carubv10022412m.g Carubv10026622m.g Carubv10012875m.g Carubv10024198m.g Carubv10003727m.g Carubv10027925m.g
Carubv10027053m.g Carubv10005666m.g Carubv10024325m.g Carubv10005180m.g Carubv10005713m.g Carubv10021157m.g Carubv10027301m.g Carubv10006449m.g Carubv10004550m.g Carubv10015648m.g Carubv10022964m.g Carubv10028309m.g Carubv10024825m.g Carubv10010802m.g Carubv10026532m.g Carubv10019030m.g Carubv10005356m.g Carubv10005572m.g Carubv10025457m.g Carubv10014706m.g Carubv10024165m.g Carubv10005793m.g Carubv10001354m.g Carubv10024694m.g Carubv10010253m.g
Carubv10020264m.g Carubv10018813m.g Carubv10004393m.g Carubv10023910m.g Carubv10027011m.g Carubv10018296m.g Carubv10017148m.g Carubv10014660m.g Carubv10012114m.g Carubv10004274m.g Carubv10027203m.g Carubv10004472m.g Carubv10019949m.g Carubv10026522m.g Carubv10019499m.g Carubv10002814m.g Carubv10014462m.g Carubv10001303m.g Carubv10009335m.g Carubv10022096m.g Carubv10014053m.g Carubv10010500m.g Carubv10022867m.g Carubv10007531m.g Carubv10000178m.g
Carubv10014797m.g Carubv10019696m.g Carubv10009979m.g Carubv10005147m.g Carubv10009987m.g Carubv10025738m.g Carubv10014177m.g Carubv10025741m.g Carubv10014598m.g Carubv10019803m.g Carubv10021819m.g Carubv10013922m.g Carubv10003665m.g Carubv10002583m.g Carubv10027009m.g Carubv10013777m.g Carubv10018297m.g Carubv10014824m.g Carubv10021266m.g Carubv10014957m.g Carubv10009294m.g Carubv10001597m.g Carubv10013029m.g Carubv10014863m.g Carubv10014687m.g
Carubv10015172m.g Carubv10002716m.g Carubv10004879m.g Carubv10013679m.g Carubv10013782m.g Carubv10013776m.g Carubv10016380m.g Carubv10018678m.g Carubv10026720m.g Carubv10018092m.g Carubv10014790m.g Carubv10008591m.g Carubv10016653m.g Carubv10020172m.g Carubv10019739m.g Carubv10006127m.g Carubv10000758m.g Carubv10002475m.g Carubv10018943m.g Carubv10005041m.g Carubv10024387m.g Carubv10000182m.g Carubv10012076m.g Carubv10021403m.g Carubv10001766m.g
Carubv10014118m.g Carubv10013933m.g Carubv10021989m.g Carubv10013192m.g Carubv10027250m.g Carubv10019559m.g Carubv10004657m.g Carubv10019830m.g Carubv10002289m.g Carubv10024871m.g Carubv10000476m.g Carubv10022137m.g Carubv10012160m.g Carubv10006838m.g Carubv10006092m.g Carubv10026746m.g Carubv10023774m.g Carubv10024127m.g Carubv10009738m.g Carubv10003761m.g Carubv10009959m.g Carubv10006265m.g Carubv10013554m.g Carubv10019271m.g Carubv10014684m.g
Carubv10009625m.g Carubv10008224m.g Carubv10020841m.g Carubv10013124m.g Carubv10001852m.g Carubv10018399m.g Carubv10017774m.g Carubv10000611m.g Carubv10016246m.g Carubv10006532m.g Carubv10008700m.g Carubv10011699m.g Carubv10024380m.g Carubv10003785m.g Carubv10023603m.g Carubv10007068m.g Carubv10016815m.g Carubv10010655m.g Carubv10013548m.g Carubv10014713m.g Carubv10017275m.g Carubv10013247m.g Carubv10023249m.g Carubv10025322m.g Carubv10023301m.g
Carubv10018179m.g Carubv10013319m.g Carubv10002049m.g Carubv10004787m.g Carubv10010473m.g Carubv10005103m.g Carubv10022360m.g Carubv10027700m.g Carubv10004945m.g Carubv10027209m.g Carubv10021099m.g Carubv10026776m.g Carubv10027038m.g Carubv10005450m.g Carubv10005228m.g Carubv10020310m.g Carubv10015607m.g Carubv10004541m.g Carubv10012840m.g Carubv10003152m.g Carubv10009069m.g Carubv10021684m.g Carubv10026610m.g Carubv10025011m.g Carubv10013085m.g
Carubv10015330m.g Carubv10023856m.g Carubv10001622m.g Carubv10026664m.g Carubv10003001m.g Carubv10013166m.g Carubv10024354m.g Carubv10017726m.g Carubv10024821m.g Carubv10016478m.g Carubv10016075m.g Carubv10019584m.g Carubv10019368m.g Carubv10003074m.g Carubv10009011m.g Carubv10002200m.g Carubv10026227m.g Carubv10001344m.g Carubv10010187m.g Carubv10023080m.g Carubv10000843m.g Carubv10002783m.g Carubv10019893m.g Carubv10021716m.g Carubv10028299m.g
Carubv10015612m.g Carubv10020982m.g Carubv10027091m.g Carubv10004779m.g Carubv10023453m.g Carubv10011005m.g Carubv10001065m.g Carubv10008982m.g Carubv10020508m.g Carubv10013212m.g Carubv10005172m.g Carubv10007791m.g Carubv10010113m.g Carubv10017010m.g Carubv10009056m.g Carubv10006097m.g Carubv10009438m.g Carubv10008610m.g Carubv10009675m.g Carubv10018284m.g Carubv10024133m.g Carubv10024750m.g Carubv10011567m.g Carubv10014211m.g Carubv10013947m.g
Carubv10019790m.g Carubv10015210m.g Carubv10022581m.g Carubv10004354m.g Carubv10022558m.g Carubv10020743m.g Carubv10009554m.g Carubv10017741m.g Carubv10025372m.g Carubv10004236m.g Carubv10011756m.g Carubv10026802m.g Carubv10024150m.g Carubv10005006m.g Carubv10006915m.g Carubv10005154m.g Carubv10005039m.g Carubv10006964m.g Carubv10010709m.g Carubv10021676m.g Carubv10020993m.g Carubv10008955m.g Carubv10013518m.g Carubv10014729m.g Carubv10009110m.g
Carubv10020889m.g Carubv10012996m.g Carubv10000683m.g Carubv10023515m.g Carubv10024636m.g Carubv10010292m.g Carubv10017422m.g Carubv10004034m.g Carubv10023356m.g Carubv10011285m.g Carubv10006249m.g Carubv10024467m.g Carubv10027431m.g Carubv10016759m.g Carubv10026060m.g Carubv10001618m.g Carubv10026695m.g Carubv10027397m.g Carubv10022616m.g Carubv10017523m.g Carubv10014692m.g Carubv10025846m.g Carubv10008871m.g Carubv10014458m.g Carubv10011687m.g
Carubv10003350m.g Carubv10019462m.g Carubv10022934m.g Carubv10000153m.g Carubv10022352m.g Carubv10018975m.g Carubv10025480m.g Carubv10026480m.g Carubv10019044m.g Carubv10021730m.g Carubv10011227m.g Carubv10013460m.g Carubv10020851m.g Carubv10024424m.g Carubv10006575m.g Carubv10013628m.g Carubv10021574m.g Carubv10018396m.g Carubv10020181m.g Carubv10015030m.g Carubv10026408m.g Carubv10021201m.g Carubv10018292m.g Carubv10008940m.g Carubv10007844m.g
Carubv10003947m.g Carubv10004854m.g Carubv10004943m.g Carubv10017721m.g Carubv10005617m.g Carubv10003709m.g Carubv10027891m.g Carubv10025321m.g Carubv10019193m.g Carubv10005333m.g Carubv10022521m.g Carubv10008896m.g Carubv10017737m.g Carubv10016023m.g Carubv10026820m.g Carubv10023500m.g Carubv10008830m.g Carubv10001822m.g Carubv10010411m.g Carubv10005203m.g Carubv10017507m.g Carubv10012288m.g Carubv10011804m.g Carubv10028129m.g Carubv10020494m.g
Carubv10004392m.g Carubv10001326m.g Carubv10014164m.g Carubv10000961m.g Carubv10021026m.g Carubv10025176m.g Carubv10017128m.g Carubv10024318m.g Carubv10023690m.g Carubv10012524m.g Carubv10008389m.g Carubv10002347m.g Carubv10019907m.g Carubv10018211m.g Carubv10026397m.g Carubv10002113m.g Carubv10006392m.g Carubv10023601m.g Carubv10016688m.g Carubv10022153m.g Carubv10023411m.g Carubv10005651m.g Carubv10022635m.g Carubv10013496m.g Carubv10001256m.g
Carubv10024216m.g Carubv10006488m.g Carubv10021174m.g Carubv10025774m.g Carubv10024942m.g Carubv10003126m.g Carubv10021782m.g Carubv10019701m.g Carubv10009666m.g Carubv10008731m.g Carubv10023270m.g Carubv10025183m.g Carubv10019338m.g Carubv10013436m.g Carubv10017234m.g Carubv10005810m.g

Regulon: Carubv10001399m.g targets
